Regulon: Lus10023208.g targets
Species: Linum usitatissimum
Database: PlantRegMap
Method: promoter scan with the factor's binding motif, no further support

Genes with the motif in their promoter (313):
Lus10023537.g Lus10030840.g Lus10020605.g Lus10034895.g Lus10037207.g Lus10019642.g Lus10021437.g Lus10037221.g Lus10011307.g Lus10027808.g Lus10030768.g Lus10021000.g Lus10024874.g Lus10011830.g Lus10026187.g Lus10012346.g Lus10021244.g Lus10028649.g Lus10024244.g Lus10006602.g Lus10007761.g Lus10000206.g Lus10032772.g Lus10016538.g Lus10043367.g
Lus10041574.g Lus10024106.g Lus10041374.g Lus10035252.g Lus10033942.g Lus10018687.g Lus10015659.g Lus10042316.g Lus10029232.g Lus10018794.g Lus10014013.g Lus10021200.g Lus10021630.g Lus10010369.g Lus10035648.g Lus10010747.g Lus10038072.g Lus10034391.g Lus10032358.g Lus10010430.g Lus10026179.g Lus10006929.g Lus10005867.g Lus10000840.g Lus10042243.g
Lus10038835.g Lus10003763.g Lus10032830.g Lus10020370.g Lus10002367.g Lus10028403.g Lus10008415.g Lus10039837.g Lus10030646.g Lus10024777.g Lus10026486.g Lus10007583.g Lus10019033.g Lus10038836.g Lus10029262.g Lus10026603.g Lus10029899.g Lus10024652.g Lus10025352.g Lus10029576.g Lus10035849.g Lus10022676.g Lus10017587.g Lus10039884.g Lus10036603.g
Lus10020822.g Lus10009750.g Lus10036897.g Lus10011143.g Lus10018540.g Lus10007637.g Lus10025417.g Lus10004774.g Lus10009547.g Lus10032529.g Lus10029626.g Lus10006010.g Lus10025111.g Lus10022752.g Lus10029804.g Lus10011879.g Lus10042692.g Lus10040567.g Lus10018792.g Lus10024859.g Lus10007723.g Lus10011357.g Lus10025164.g Lus10026348.g Lus10003166.g
Lus10002404.g Lus10009546.g Lus10009593.g Lus10028584.g Lus10002912.g Lus10004040.g Lus10029046.g Lus10039767.g Lus10000572.g Lus10039572.g Lus10006306.g Lus10021887.g Lus10026144.g Lus10024688.g Lus10014560.g Lus10020962.g Lus10012698.g Lus10022595.g Lus10013607.g Lus10001296.g Lus10006043.g Lus10012458.g Lus10010864.g Lus10010147.g Lus10035647.g
Lus10026244.g Lus10011943.g Lus10038973.g Lus10016127.g Lus10030318.g Lus10041726.g Lus10002447.g Lus10037579.g Lus10011350.g Lus10001828.g Lus10027570.g Lus10013395.g Lus10038718.g Lus10003129.g Lus10002605.g Lus10014024.g Lus10006103.g Lus10013890.g Lus10032149.g Lus10021501.g Lus10034218.g Lus10023834.g Lus10034152.g Lus10001088.g Lus10035134.g
Lus10022242.g Lus10002457.g Lus10012779.g Lus10007000.g Lus10020412.g Lus10005713.g Lus10028685.g Lus10005012.g Lus10040506.g Lus10028551.g Lus10034287.g Lus10029887.g Lus10017367.g Lus10028075.g Lus10012808.g Lus10026968.g Lus10015396.g Lus10006847.g Lus10026583.g Lus10041648.g Lus10021877.g Lus10015278.g Lus10018879.g Lus10030957.g Lus10029049.g
Lus10020595.g Lus10033956.g Lus10018310.g Lus10004899.g Lus10016906.g Lus10008036.g Lus10015325.g Lus10009791.g Lus10009609.g Lus10014703.g Lus10022112.g Lus10012772.g Lus10039729.g Lus10007462.g Lus10040585.g Lus10037586.g Lus10030031.g Lus10025901.g Lus10026234.g Lus10007550.g Lus10026428.g Lus10025131.g Lus10020917.g Lus10014747.g Lus10005164.g
Lus10020093.g Lus10027737.g Lus10028817.g Lus10023383.g Lus10034711.g Lus10027270.g Lus10032173.g Lus10041373.g Lus10023543.g Lus10029651.g Lus10026249.g Lus10000809.g Lus10013260.g Lus10014134.g Lus10023267.g Lus10022602.g Lus10032293.g Lus10040584.g Lus10002810.g Lus10012908.g Lus10005013.g Lus10004638.g Lus10018393.g Lus10032697.g Lus10017802.g
Lus10027608.g Lus10021573.g Lus10018423.g Lus10040814.g Lus10023299.g Lus10010227.g Lus10009658.g Lus10006884.g Lus10000778.g Lus10010224.g Lus10043282.g Lus10015596.g Lus10019641.g Lus10009003.g Lus10018514.g Lus10008526.g Lus10030730.g Lus10021438.g Lus10006997.g Lus10024735.g Lus10029569.g Lus10011847.g Lus10037422.g Lus10038146.g Lus10011268.g
Lus10037154.g Lus10009610.g Lus10027510.g Lus10032416.g Lus10040624.g Lus10037212.g Lus10018001.g Lus10003865.g Lus10009332.g Lus10014910.g Lus10005169.g Lus10002308.g Lus10037450.g Lus10014536.g Lus10029277.g Lus10028720.g Lus10009127.g Lus10037148.g Lus10010914.g Lus10023538.g Lus10032829.g Lus10032251.g Lus10026580.g Lus10015267.g Lus10041289.g
Lus10038101.g Lus10012209.g Lus10022897.g Lus10017119.g Lus10014667.g Lus10033596.g Lus10004139.g Lus10036716.g Lus10006495.g Lus10039514.g Lus10018659.g Lus10007620.g Lus10010754.g Lus10018262.g Lus10007835.g Lus10041727.g Lus10016097.g Lus10026061.g Lus10022656.g Lus10039768.g Lus10014442.g Lus10000841.g Lus10038013.g Lus10027675.g Lus10027720.g
Lus10042497.g Lus10025884.g Lus10012423.g Lus10016873.g Lus10030869.g Lus10040568.g Lus10015309.g Lus10000207.g Lus10007313.g Lus10008147.g Lus10009377.g Lus10000628.g Lus10022345.g
